L-proline biosynthesis in Paenibacillus phyllosphaerae

Class: Amino-acid biosynthesis. Proteins placed by automatic annotation (unreviewed entries).

Sub-pathway: L-glutamate 5-semialdehyde from L-glutamate
Step 1 of 2: glutamate 5-kinase (EC 2.7.2.11). Genes: proB (FHS18_002514, A0A7W5AXK4)
  L-glutamate + ATP = L-glutamyl 5-phosphate + ADP [RHEA:14877]
Step 2 of 2: glutamate-5-semialdehyde dehydrogenase (EC 1.2.1.41). Genes: proA (FHS18_002515, A0A7W5AX58)
  L-glutamate 5-semialdehyde + phosphate + NADP(+) = L-glutamyl 5-phosphate + NADPH + H(+) [RHEA:19541]

Sub-pathway: L-proline from L-glutamate 5-semialdehyde
Step 1 of 1: pyrroline-5-carboxylate reductase (EC 1.5.1.2). Genes: proC (FHS18_002516, A0A7W5AX66)
  L-proline + NAD(+) = (S)-1-pyrroline-5-carboxylate + NADH + 2 H(+) [RHEA:14105]
  L-proline + NADP(+) = (S)-1-pyrroline-5-carboxylate + NADPH + 2 H(+) [RHEA:14109]
Step 1 of 1: pyrroline-5-carboxylate reductase (EC 1.5.1.2). Genes: proC (FHS18_000997, A0A7W5AUC7)
  L-proline + NADP(+) = (S)-1-pyrroline-5-carboxylate + NADPH + 2 H(+) [RHEA:14109]
  L-proline + NAD(+) = (S)-1-pyrroline-5-carboxylate + NADH + 2 H(+) [RHEA:14105]

Not placed at a step:
Other members. Genes: FHS18_002720 (A0A7W5FMZ4)
